Organism: Camellia sinensis
Source: TeaCyc enzyme list, placed on PMN pathways by enzyme name (computationally predicted pathway/genome database)

Steps:
1. 4-coumarate + coenzyme A + ATP => (E)-4-coumaroyl-CoA + AMP + diphosphate (EC 6.2.1.12)
   enzyme: 4-coumarate--CoA ligase, encoded by CSS0021080, CSS0002477, CSS0003013, CSS0003736, CSS0006766, CSS0011741, CSS0016246
2. (E)-4-coumaroyl-CoA + 2-oxoglutarate + dioxygen => 2,4-dihydroxycinnamoyl-CoA + succinate + CO2 (EC 1.14.11)
   enzyme: 4-coumaroyl 2-hydroxylase, encoded by CSS0003562, CSS0026569, CSS0006069, CSS0006729, CSS0032347, CSS0047677
3. 2,4-dihydroxycinnamoyl-CoA => umbelliferone + coenzyme A (spontaneous)

Genes (13): CSS0021080, CSS0002477, CSS0003013, CSS0003736, CSS0006766, CSS0011741, CSS0016246, CSS0003562, CSS0026569, CSS0006069, CSS0006729, CSS0032347, CSS0047677

The pathway described above is: umbelliferone biosynthesis

Identifier: PWY-6982
Pathway class: Coumarins Biosynthesis
Linked pathways: 4-coumarate -> phenylpropanoid biosynthesis, initial reactions
Evidence in the reference record: computational

Summary (from the reference record of this pathway):
Umbelliferone is a coumarin found in all higher plants and an important intermediate in the synthesis of more complex derivatives, such as poly-hydroxylated/methoxylated/prenylated coumarins, furanocoumarins and pyranocoumarins. Early tracer experiments performed with Anthoxanthum nitens (vanilla grass) and Melilotus officinalis [PMID 13805037] and with Lavandula angustifolia (lavender) [PMID 13873722] showed that cinnamate is incorporated into coumarin and 7-hydroxycoumarins and that para-hydroxylation was a prerequisite for ortho-hydroxylation. These observations lead to proposing that umbelliferone is formed after the ortho-hydroxylation of 4-coumarate that leads to synthesis of 2,4-dihydroxycinnamate, and that the latter is subsequently transformed into umbelliferone by the spontaneous closure of the lactone ring, which occurs under acidic or neutral conditions (reviewed in ). 4-coumaroyl 2'-hydroxylase, a 2-oxoglutarate-dependent dioxygenase enzyme that catalyzes this hydroxylation, was identified much later from the common rue, Ruta graveolens [PMID 22168819]. The purified enzyme could not accept 4-coumarate, but catalyzed the hydroxylation of the activated form 4-coumaroyl-CoA, producing 2,4-dihydroxycinnamate which undergoes spontaneous lactonization to form umbelliferone. The same enzyme can also hydroxylate 6'-hydroxyferuloyl-CoA, forming 6'-hydroxyferuloyl-CoA that lactonizes spontaneously to form scopoletin [PMID 22168819] (see scopoletin biosynthesis). and
